Organism: Rattus norvegicus (translated from human by orthology)
Evidence: text mining, prediction, high-throughput screens or automatic expansion of pathway diagrams; not curated as such by hand

Text-mined or predicted regulation:
Gli2 induces transcription of [this gene product] [TFactS, DoRothEA confidence D; PMID 14691458]
Transcription factors without a cited paper, each regulates transcription of [this gene product]: A0A8I5ZMQ8, Egr1, Tfap2c [PAZAR, DoRothEA confidence D]; Tfap2a [RegNetwork, TRED, DoRothEA confidence D]

Target: A6JY46
Identifier: A6JY46